Organism: Oryza alta
Source: MapMan bin assignment (PLAZA 5.0)

UDP-N-acetylmuramic acid pentapeptide formation (3):
GWHGAZTO009667 GWHGAZTO061969 GWHGAZTO093168

GlcNAc:UDP-N-acetylmuramic acid pentapeptide-PP-undecaprenol formation (3):
GWHGAZTO003055, GWHGAZTO003092, GWHGAZTO040662

MapMan bin: Cell cycle organisation > organelle division > plastid division > peptidoglycan system
Identifier: 13.6.1.8
Parent bin: Cell cycle organisation > organelle division > plastid division
Child terms with annotated genes: Cell cycle organisation > organelle division > plastid division > peptidoglycan system > UDP-N-acetylmuramic acid pentapeptide formation (3); Cell cycle organisation > organelle division > plastid division > peptidoglycan system > GlcNAc:UDP-N-acetylmuramic acid pentapeptide-PP-undecaprenol formation (3)
